Coenzyme A biosynthesis in Sphingomonas ginsenosidivorax

Class: Cofactor biosynthesis. Proteins placed by automatic annotation (unreviewed entries).

Sub-pathway: CoA from (R)-pantothenate
Step 1 of 5: pantothenate kinase (EC 2.7.1.33). Genes: coaX (FSB78_11740, A0A5C6UFI7)
  (R)-pantothenate + ATP = (R)-4'-phosphopantothenate + ADP + H(+) [RHEA:16373]
Step 3 of 5: phosphopantothenoylcysteine decarboxylase (EC 4.1.1.36); phosphopantothenate--cysteine ligase (CTP) (EC 6.3.2.5). Genes: coaBC (FSB78_03165, A0A5C6UCX6)
  N-[(R)-4-phosphopantothenoyl]-L-cysteine + H(+) = (R)-4'-phosphopantetheine + CO2 [RHEA:16793]
  (R)-4'-phosphopantothenate + L-cysteine + CTP = N-[(R)-4-phosphopantothenoyl]-L-cysteine + CMP + diphosphate + H(+) [RHEA:19397]
Step 4 of 5: pantetheine-phosphate adenylyltransferase (EC 2.7.7.3). Genes: coaD (FSB78_17285, A0A5C6UMB3)
  (R)-4'-phosphopantetheine + ATP + H(+) = 3'-dephospho-CoA + diphosphate [RHEA:19801]
Step 5 of 5: dephospho-CoA kinase (EC 2.7.1.24). Genes: coaE (FSB78_15820, A0A5C6UHT3)
  3'-dephospho-CoA + ATP = ADP + CoA + H(+) [RHEA:18245]
